Calcium signaling pathway - Leptonychotes weddellii (Weddell seal)
KEGG pathway lww04020
Organism: Leptonychotes weddellii (Weddell seal) (Eukaryotes > Animals > Mammals > Carnivora)
The steps and any description are KEGG's general ones. This genome's genes are matched to them by orthology.
Class: Environmental Information Processing > Signal transduction

Ca2+ that enters the cell from the outside is a principal source of signal Ca2+. Entry of Ca2+ is driven by the presence of a large electrochemical gradient across the plasma membrane. Cells use this external source of signal Ca2+ by activating various entry channels with widely different properties. The voltage-operated channels (VOCs) are found in excitable cells and generate the rapid Ca2+ fluxes that control fast cellular processes. There are many other Ca2+-entry channels, such as the receptor-operated channels (ROCs), for example the NMDA (N-methyl-D-aspartate) receptors (NMDARs) that respond to glutamate. There also are second-messenger-operated channels (SMOCs) and store-operated channels (SOCs). The other principal source of Ca2+ for signalling is the internal stores that are located primarily in the endoplasmic/sarcoplasmic reticulum (ER/SR), in which inositol-1,4,5-trisphosphate receptors (IP3Rs) or ryanodine receptors (RYRs) regulate the release of Ca2+. The principal activator of these channels is Ca2+ itself and this process of Ca2+-induced Ca2+ release is central to the mechanism of Ca2+ signalling. Various second messengers or modulators also control the release of Ca2+. IP3, which is generated by pathways using different isoforms of phospholipase C (PLCbeta, delta, epsilon, gamma and zeta), regulates the IP3Rs. Cyclic ADP-ribose (cADPR) releases Ca2+ via RYRs. Nicotinic acid adenine dinucleotide phosphate (NAADP) may activate a distinct Ca2+ release mechanism on separate acidic Ca2+ stores. Ca2+ release via the NAADP-sensitive mechanism may also feedback onto either RYRs or IP3Rs. cADPR and NAADP are generated by CD38. This enzyme might be sensitive to the cellular metabolism, as ATP and NADH inhibit it. The influx of Ca2+ from the environment or release from internal stores causes a very rapid and dramatic increase in cytoplasmic calcium concentration, which has been widely exploited for signal transduction. Some proteins, such as troponin C (TnC) involved in muscle contraction, directly bind to and sense Ca2+. However, in other cases Ca2+ is sensed through intermediate calcium sensors such as calmodulin (CALM).

Interactions and regulation (reference wiring, genes placed by orthology)
  SLC8A2/SLC8A3/SLC8A1 is linked to Sodium cation and Calcium cation (relation type not given).
  Calcium cation is linked to PLCD4/PLCD3/PLCD1 and MCU (relation type not given).
  PLCD4/PLCD3/PLCD1 is linked to ITPR1/ITPR2/ITPR3 via D-myo-Inositol 1,4,5-trisphosphate.
  PLCD4/PLCD3/PLCD1 is linked to PRKCB/PRKCG via Diacylglycerol.
  ITPR1/ITPR2/ITPR3 is linked to Calcium cation (relation type not given).
  PRKCB/PRKCG is linked to Calcium cation (relation type not given).
  CHRM1 group (CHRM1, CHRM3, CHRM5, ADRB1, ADRB2, ADRB3, DRD1, HRH2, HTR4, HTR5A, HTR6, HTR7, ADORA2A, ADORA2B, DRD5, 102749347 [HTR5]) activates GNAL/102743109 [GNAS]/102742813 [GNAS].
  GNAL/102743109 [GNAS]/102742813 [GNAS] activates ADCY1 group (ADCY1, ADCY3, ADCY4, ADCY7, ADCY8, ADCY9, 102729355 [ADCY4]).
  ADCY1 group is linked to PRKACA/PRKACB via 3',5'-Cyclic AMP.
  PRKACA/PRKACB inhibits PLN by phosphorylation.
  PLN inhibits ATP2A2/ATP2A3/ATP2A1.
  ATP2A2/ATP2A3/ATP2A1 is linked to Calcium cation (relation type not given).
  ATP2B2 group (ATP2B2, ATP2B3, ATP2B1, ATP2B4) is linked to Calcium cation (relation type not given).
  STIM2 activates ORAI1/ORAI2/ORAI3.
  ORAI1/ORAI2/ORAI3 is linked to Calcium cation (relation type not given).
  SLN group (SLN, MRLN, ARLN, ERLN) inhibits ATP2A2/ATP2A3/ATP2A1.
  The complex of VDAC1 group (VDAC1, VDAC2, VDAC3, 102751218 [VDAC1]) + PPIF + SLC25A5 group (SLC25A5, SLC25A6, SLC25A4, SLC25A31) is linked to Calcium cation (relation type not given).
  TNNC1/TNNC2 is linked to Calcium cation (relation type not given).
  CACNA1D/CACNA1F/CACNA1S is linked to Calcium cation (relation type not given).
  CACNA1D/CACNA1F/CACNA1S activates RYR1/RYR2/RYR3.
  RYR1/RYR2/RYR3 is linked to Calcium cation (relation type not given).
  CACNA1E is linked to Calcium cation (relation type not given).
  CACNA1G/CACNA1H/CACNA1I is linked to Calcium cation (relation type not given).
  GRIN1 group (GRIN1, GRIN2A, GRIN2B, GRIN2C, GRIN2D, GRIN3A, GRIN3B, P2RX1, P2RX2, P2RX3, P2RX4, P2RX5, P2RX6, P2RX7, 102726125 [CHRNA7]) is linked to Calcium cation (relation type not given).
  HRC binds TRDN.
  HRC binds ATP2A2/ATP2A3/ATP2A1.
  PHKG2 group (PHKG2, PHKG1, PHKA2, PHKA1, PHKB) binds CALML4 group (CALML4, CALM3, CALM2, CALML6, CALM1, CALML5, 102738071 [CALM], 102736921 [CALM], 102738351 [CALM], 102736922 [CALM], 102750042 [CALM], 102726108 [CALM]).
  CALML4 group activates MYLK group (MYLK, MYLK4, MYLK3, MYLK2), PDE1A/PDE1C/PDE1B and ADCY1/ADCY3/ADCY8.
  CALML4 group is linked to Calcium cation (relation type not given).
  CALML4 group binds NOS1/NOS3/102741156 [NOS3].
  PPP3CC group (PPP3CC, PPP3CB, PPP3CA, PPP3R2, PPP3R1) binds CALML4 group.
  PPP3CC group activates NFATC3/NFATC4 and TFEB by dephosphorylation.
  CAMK1 group (CAMK1, CAMK2A, CAMK2G, CAMK2D, CAMK2B, CAMK4) binds CALML4 group.
  EGF group (EGF, TGFA, PDGFA, PDGFB, PDGFC, PDGFD, FGF2, FGF8, FGF22, FGF17, FGF7, FGF4, FGF18, FGF16, FGF20, FGF5, FGF9, FGF10, FGF6, FGF19, FGF21, FGF23, VEGFA, VEGFB, VEGFD, VEGFC, NGF, HGF, MST1, GDNF, 102749895 [FGF1], 102733219 [FGF]) activates ERBB3 group (ERBB3, ERBB4, PDGFRA, PDGFRB, FGFR1, FGFR2, FGFR3, FGFR4, FLT1, FLT4, KDR, NTRK1, NTRK2, NTRK3, MET, MST1R, RET).
  ERBB3 group activates PLCG1.
  PLCG1 is linked to ITPR1/ITPR2/ITPR3 via D-myo-Inositol 1,4,5-trisphosphate.
  PLCG1 is linked to PRKCB/PRKCG via Diacylglycerol.
  F2R group (F2R, BDKRB1, BDKRB2, CHRM1, CHRM2, CHRM3, ADRA1A, ADRA1B, ADRA1D, HRH1, HTR2A, HTR2B, HTR2C, AGTR1, GRPR, CCKAR, CCKBR, CXCR4, EDNRB, TACR1, TACR2, TACR3, AVPR1A, AVPR1B, OXTR, LHCGR, PTGER3, PTGFR, TBXA2R, PTAFR, TRHR, LTB4R2, CYSLTR1, CYSLTR2, GRM1, GRM5, 102729478 [EDNRA], 102751109 [TRHR]) activates GNAQ group (GNAQ, GNA11, GNA14, GNA15).
  GNAQ group activates PLCB2 group (PLCB2, PLCB1, PLCB3, PLCB4).
  PLCB2 group is linked to ITPR1/ITPR2/ITPR3 via D-myo-Inositol 1,4,5-trisphosphate.
  PLCB2 group is linked to PRKCB/PRKCG via Diacylglycerol.
  PLCE1 is linked to ITPR1/ITPR2/ITPR3 via D-myo-Inositol 1,4,5-trisphosphate.
  PLCE1 is linked to PRKCB/PRKCG via Diacylglycerol.
  PLCE1 is linked to 3',5'-Cyclic AMP (relation type not given).
  PLCZ1 is linked to ITPR1/ITPR2/ITPR3 via D-myo-Inositol 1,4,5-trisphosphate.
  PLCZ1 is linked to PRKCB/PRKCG via Diacylglycerol.
  CASQ1/CASQ2 binds the complex of TRDN + ASPH + RYR1/RYR2/RYR3.
  PTK2B is linked to Calcium cation (relation type not given).
  CD38 is linked to RYR1/RYR2/RYR3 via Cyclic ADP-ribose.
  CD38 is linked to ATP and NADH (relation type not given).
  CD38 is linked to TPCN1/TPCN2 via Nicotinic acid adenine dinucleotide phosphate.
  TPCN1/TPCN2 is linked to Calcium cation (relation type not given).
  SPHK1/SPHK2 is linked to Sphingosine 1-phosphate (relation type not given).
  1-Phosphatidyl-1D-myo-inositol 3,5-bisphosphate is linked to TPCN1/TPCN2 and MCOLN1/MCOLN2/MCOLN3 (relation type not given).
  MCOLN1/MCOLN2/MCOLN3 is linked to Calcium cation (relation type not given).
  ITPKC/ITPKB/ITPKA is linked to Calcium cation (relation type not given).

Genes
  SLC8A2 (102746288): sodium/calcium exchanger 2 [K05849]
  SLC8A3 (102733463): sodium/calcium exchanger 3 isoform X1 [K05849]
  SLC8A1 (102745509): sodium/calcium exchanger 1 isoform X2 [K05849]
  ATP2B2 (102738408): plasma membrane calcium-transporting ATPase 2 isoform X1 [K05850; EC 7.2.2.10]
  ATP2B3 (102726124): plasma membrane calcium-transporting ATPase 3 [K05850; EC 7.2.2.10]
  ATP2B1 (102745101): plasma membrane calcium-transporting ATPase 1 isoform X1 [K05850; EC 7.2.2.10]
  ATP2B4 (102739967): plasma membrane calcium-transporting ATPase 4 [K05850; EC 7.2.2.10]
  CHRM1 (102748632): muscarinic acetylcholine receptor M1 [K04129]
  CHRM3 (102732556): muscarinic acetylcholine receptor M3 [K04131]
  CHRM5 (102747257): muscarinic acetylcholine receptor M5 [K04133]
  ADORA2A (102739170): adenosine receptor A2a [K04266]
  ADORA2B (102744451): adenosine receptor A2b [K04267]
  ADRB1 (102726319): beta-1 adrenergic receptor [K04141]
  ADRB2 (102730623): beta-2 adrenergic receptor [K04142]
  ADRB3 (102730474): beta-3 adrenergic receptor [K04143]
  DRD1 (102733361): D(1A) dopamine receptor [K04144]
  DRD5 (102739048): D(1B) dopamine receptor [K05840]
  HRH2 (102732761): histamine H2 receptor isoform X1 [K04150]
  HTR4 (102727376): 5-hydroxytryptamine receptor 4 isoform X2 [K04160]
  102749347: 5-hydroxytryptamine receptor 5B [K04161]
  HTR5A (102729696): 5-hydroxytryptamine receptor 5A [K04161]
  HTR6 (102738768): 5-hydroxytryptamine receptor 6 [K04162]
  HTR7 (102729446): 5-hydroxytryptamine receptor 7 isoform X2 [K04163]
  102743109: guanine nucleotide-binding protein G(s) subunit alpha [K04632]
  102742813: guanine nucleotide-binding protein G(s) subunit alpha [K04632]
  GNAL (102738541): guanine nucleotide-binding protein G(olf) subunit alpha [K04633]
  ADCY1 (102739347): adenylate cyclase type 1 [K08041; EC 4.6.1.1]
  ADCY3 (102741598): adenylate cyclase type 3 [K08043; EC 4.6.1.1]
  102729355: adenylate cyclase type 4-like isoform X1 [K08044; EC 4.6.1.1]
  ADCY4 (102750941): adenylate cyclase type 4 [K08044; EC 4.6.1.1]
  ADCY7 (102732736): adenylate cyclase type 7 isoform X1 [K08047; EC 4.6.1.1]
  ADCY8 (102733005): adenylate cyclase type 8-like [K08048; EC 4.6.1.1]
  ADCY9 (102728665): adenylate cyclase type 9 [K08049; EC 4.6.1.1]
  PRKACA (102735449): cAMP-dependent protein kinase catalytic subunit alpha isoform X1 [K04345; EC 2.7.11.11]
  PRKACB (102729236): cAMP-dependent protein kinase catalytic subunit beta isoform X1 [K04345; EC 2.7.11.11]
  PLN (102750259): cardiac phospholamban [K05852]
  SLN (102742528): sarcolipin [K22642]
  MRLN (115937350): myoregulin [K22643]
  ARLN (102726307): uncharacterized protein C4orf3 homolog isoform X1 [K26467]
  ERLN (102743344): small integral membrane protein 6 isoform X1 [K26468]
  ATP2A2 (102743473): sarcoplasmic/endoplasmic reticulum calcium ATPase 2 [K05853; EC 7.2.2.10]
  ATP2A3 (102746427): sarcoplasmic/endoplasmic reticulum calcium ATPase 3 [K05853; EC 7.2.2.10]
  ATP2A1 (102740475): sarcoplasmic/endoplasmic reticulum calcium ATPase 1 [K05853; EC 7.2.2.10]
  HRC (102730415): sarcoplasmic reticulum histidine-rich calcium-binding protein isoform X1 [K23450]
  STIM2 (102745617): stromal interaction molecule 2 [K18196]
  ORAI1 (102747344): calcium release-activated calcium channel protein 1 isoform X2 [K16056]
  ORAI2 (102727408): protein orai-2 isoform X1 [K16057]
  ORAI3 (102750118): protein orai-3 [K16058]
  CACNA1D (102731073): voltage-dependent L-type calcium channel subunit alpha-1D [K04851]
  CACNA1F (102742095): voltage-dependent L-type calcium channel subunit alpha-1F isoform X1 [K04853]
  CACNA1S (102745809): LOW QUALITY PROTEIN: voltage-dependent L-type calcium channel subunit alpha-1S [K04857]
  CACNA1E (102726559): voltage-dependent R-type calcium channel subunit alpha-1E [K04852]
  CACNA1G (102741399): voltage-dependent T-type calcium channel subunit alpha-1G [K04854]
  CACNA1H (102745364): voltage-dependent T-type calcium channel subunit alpha-1H [K04855]
  CACNA1I (102750591): voltage-dependent T-type calcium channel subunit alpha-1I [K04856]
  102726125: neuronal acetylcholine receptor subunit alpha-7 isoform X1 [K04809]
  GRIN1 (102729649): glutamate receptor ionotropic, NMDA 1 isoform X1 [K05208]
  GRIN2A (102749455): glutamate receptor ionotropic, NMDA 2A [K05209]
  GRIN2B (102736063): glutamate receptor ionotropic, NMDA 2B [K05210]
  GRIN2C (102745823): glutamate receptor ionotropic, NMDA 2C [K05211]
  GRIN2D (102748893): glutamate receptor ionotropic, NMDA 2D [K05212]
  GRIN3A (102732929): glutamate receptor ionotropic, NMDA 3A isoform X3 [K05213]
  GRIN3B (102735794): LOW QUALITY PROTEIN: glutamate receptor ionotropic, NMDA 3B [K05214]
  P2RX1 (102736038): P2X purinoceptor 1 isoform X1 [K05215]
  P2RX2 (102739226): P2X purinoceptor 2 isoform X1 [K05216]
  P2RX3 (102727998): P2X purinoceptor 3 [K05217]
  P2RX4 (102739388): P2X purinoceptor 4 isoform X3 [K05218]
  P2RX5 (102745196): P2X purinoceptor 5 [K05219]
  P2RX6 (102743118): P2X purinoceptor 6 [K05221]
  P2RX7 (102740186): P2X purinoceptor 7 isoform X1 [K05220]
  RYR1 (102738593): ryanodine receptor 1 [K04961]
  RYR2 (102729122): ryanodine receptor 2 [K04962]
  RYR3 (102732355): ryanodine receptor 3 [K04963]
  TRDN (102732587): triadin [K23449]
  CASQ1 (102750555): calsequestrin-1 [K23468]
  CASQ2 (102746494): calsequestrin-2-like [K23445]
  ASPH (102728276): aspartyl/asparaginyl beta-hydroxylase isoform X1 [K00476; EC 1.14.11.16]
  CYSLTR1 (102725735): cysteinyl leukotriene receptor 1 [K04322]
  CYSLTR2 (102734588): cysteinyl leukotriene receptor 2 [K04323]
  CHRM2 (102738226): muscarinic acetylcholine receptor M2 [K04130]
  ADRA1A (102734067): alpha-1A adrenergic receptor isoform X1 [K04135]
  ADRA1B (102731415): alpha-1B adrenergic receptor [K04136]
  ADRA1D (102730984): alpha-1D adrenergic receptor [K04137]
  AGTR1 (102733129): type-1 angiotensin II receptor [K04166]
  102729478: endothelin-1 receptor [K04197]
  EDNRB (102750997): endothelin receptor type B [K04198]
  F2R (102737791): proteinase-activated receptor 1 [K03914]
  GRM1 (102733766): metabotropic glutamate receptor 1 [K04603]
  GRM5 (102743020): metabotropic glutamate receptor 5 isoform X1 [K04604]
  GRPR (102738484): gastrin-releasing peptide receptor [K04169]
  HRH1 (102740283): histamine H1 receptor [K04149]
  HTR2A (102743632): 5-hydroxytryptamine receptor 2A [K04157]
  HTR2B (102734362): 5-hydroxytryptamine receptor 2B isoform X1 [K04157]
  HTR2C (102744476): 5-hydroxytryptamine receptor 2C [K04157]
  HTR2A (102748816): 5-hydroxytryptamine receptor 2A-like [K04157]
  LHCGR (102738722): lutropin-choriogonadotropic hormone receptor [K04248]
  OXTR (102725993): oxytocin receptor [K04229]
  AVPR1A (102735055): vasopressin V1a receptor [K04226]
  AVPR1B (102746705): vasopressin V1b receptor [K04227]
  LTB4R2 (102727221): leukotriene B4 receptor 2 [K04297]
  PTAFR (102744963): platelet-activating factor receptor [K04279]
  PTGER3 (102741125): prostaglandin E2 receptor EP3 subtype [K04260]
  PTGFR (102744301): prostaglandin F2-alpha receptor [K04262]
  BDKRB1 (102729925): B1 bradykinin receptor [K03915]
  BDKRB2 (102729944): B2 bradykinin receptor isoform X1 [K03916]
  TACR1 (102735676): substance-P receptor [K04222]
  TACR2 (102738039): substance-K receptor [K04223]
  TACR3 (102734049): neuromedin-K receptor [K04224]
  TBXA2R (102743608): thromboxane A2 receptor [K04264]
  TRHR (102729351): thyrotropin-releasing hormone receptor [K04282]
  102751109: LOW QUALITY PROTEIN: thyrotropin-releasing hormone receptor-like [K04282]
  CCKAR (102739104): cholecystokinin receptor type A [K04194]
  CCKBR (102739478): gastrin/cholecystokinin type B receptor [K04195]
  CXCR4 (102747594): C-X-C chemokine receptor type 4 [K04189]
  GNAQ (102731450): guanine nucleotide-binding protein G(q) subunit alpha [K04634]
  GNA11 (102732710): guanine nucleotide-binding protein subunit alpha-11 [K04635]
  GNA14 (102728195): guanine nucleotide-binding protein subunit alpha-14 isoform X1 [K04636]
  GNA15 (102733018): guanine nucleotide-binding protein subunit alpha-15 [K04637]
  EGF (102742915): pro-epidermal growth factor isoform X1 [K04357]
  TGFA (102738528): protransforming growth factor alpha isoform X1 [K08774]
  PDGFA (102739254): platelet-derived growth factor subunit A [K04359]
  PDGFB (102749801): platelet-derived growth factor subunit B isoform X1 [K17386]
  PDGFC (102745087): platelet-derived growth factor C isoform X1 [K05450]
  PDGFD (102742552): platelet-derived growth factor D isoform X1 [K05450]
  102749895: fibroblast growth factor 1-like [K18496]
  FGF2 (102741264): fibroblast growth factor 2 [K18497]
  FGF8 (102730111): fibroblast growth factor 8 [K04358]
  FGF22 (102730845): fibroblast growth factor 22 isoform X2 [K04358]
  FGF17 (102749300): fibroblast growth factor 17 isoform X1 [K04358]
  FGF7 (102749151): fibroblast growth factor 7 isoform X1 [K04358]
  FGF4 (102738127): fibroblast growth factor 4 [K04358]
  FGF18 (102749402): fibroblast growth factor 18 [K04358]
  102733219: fibroblast growth factor 5-like [K04358]
  FGF16 (102748200): fibroblast growth factor 16 [K04358]
  FGF20 (102729385): fibroblast growth factor 20 [K04358]
  FGF5 (102746981): fibroblast growth factor 5 [K04358]
  FGF9 (102749207): fibroblast growth factor 9 [K04358]
  FGF18 (102750047): fibroblast growth factor 18 [K04358]
  FGF10 (102726457): fibroblast growth factor 10 [K04358]
  FGF6 (102747841): fibroblast growth factor 6 [K04358]
  FGF19 (102747801): fibroblast growth factor 19 [K22603]
  FGF21 (102727569): fibroblast growth factor 21 [K22429]
  FGF23 (102747259): fibroblast growth factor 23 [K22428]
  VEGFA (102740057): vascular endothelial growth factor A isoform X1 [K05448]
  VEGFB (102749006): vascular endothelial growth factor B isoform X2 [K16858]
  VEGFD (102746991): vascular endothelial growth factor D [K05449]
  VEGFC (102745986): vascular endothelial growth factor C isoform X1 [K05449]
  NGF (102746197): beta-nerve growth factor [K02582]
  HGF (102740930): hepatocyte growth factor isoform X1 [K05460]
  MST1 (102749689): hepatocyte growth factor-like protein isoform X1 [K23441]
  GDNF (102737253): glial cell line-derived neurotrophic factor isoform X1 [K05452]
  ERBB3 (102735234): receptor tyrosine-protein kinase erbB-3 isoform X1 [K05084; EC 2.7.10.1]
  ERBB4 (102747863): receptor tyrosine-protein kinase erbB-4 [K05085; EC 2.7.10.1]
  PDGFRA (102746830): platelet-derived growth factor receptor alpha isoform X2 [K04363; EC 2.7.10.1]
  PDGFRB (102740115): platelet-derived growth factor receptor beta [K05089; EC 2.7.10.1]
  FGFR1 (102734086): fibroblast growth factor receptor 1 [K04362; EC 2.7.10.1]
  FGFR2 (102734583): fibroblast growth factor receptor 2 [K05093; EC 2.7.10.1]
  FGFR3 (102747964): fibroblast growth factor receptor 3 isoform X8 [K05094; EC 2.7.10.1]
  FGFR4 (102745341): fibroblast growth factor receptor 4 isoform X2 [K05095; EC 2.7.10.1]
  FLT1 (102737429): vascular endothelial growth factor receptor 1 [K05096; EC 2.7.10.1]
  FLT4 (102735323): vascular endothelial growth factor receptor 3 [K05097; EC 2.7.10.1]
  KDR (102726334): vascular endothelial growth factor receptor 2 [K05098; EC 2.7.10.1]
  NTRK1 (102727057): high affinity nerve growth factor receptor [K03176; EC 2.7.10.1]
  NTRK2 (102741802): BDNF/NT-3 growth factors receptor [K04360; EC 2.7.10.1]
  NTRK3 (102738387): NT-3 growth factor receptor [K05101; EC 2.7.10.1]
  MET (102735430): hepatocyte growth factor receptor isoform X1 [K05099; EC 2.7.10.1]
  MST1R (102746788): macrophage-stimulating protein receptor isoform X1 [K05100; EC 2.7.10.1]
  RET (102727050): proto-oncogene tyrosine-protein kinase receptor Ret [K05126; EC 2.7.10.1]
  PLCD4 (102750588): 1-phosphatidylinositol 4,5-bisphosphate phosphodiesterase delta-4 [K05857; EC 3.1.4.11]
  PLCD3 (102733379): 1-phosphatidylinositol 4,5-bisphosphate phosphodiesterase delta-3 isoform X1 [K05857; EC 3.1.4.11]
  PLCD1 (102738258): 1-phosphatidylinositol 4,5-bisphosphate phosphodiesterase delta-1 [K05857; EC 3.1.4.11]
  PLCB2 (102739019): 1-phosphatidylinositol 4,5-bisphosphate phosphodiesterase beta-2 isoform X1 [K05858; EC 3.1.4.11]
  PLCB1 (102736489): 1-phosphatidylinositol 4,5-bisphosphate phosphodiesterase beta-1 [K05858; EC 3.1.4.11]
  PLCB3 (102750198): 1-phosphatidylinositol 4,5-bisphosphate phosphodiesterase beta-3 [K05858; EC 3.1.4.11]
  PLCB4 (102751213): 1-phosphatidylinositol 4,5-bisphosphate phosphodiesterase beta-4 [K05858; EC 3.1.4.11]
  PLCG1 (102727444): 1-phosphatidylinositol 4,5-bisphosphate phosphodiesterase gamma-1 [K01116; EC 3.1.4.11]
  PLCE1 (102739383): 1-phosphatidylinositol 4,5-bisphosphate phosphodiesterase epsilon-1 isoform X1 [K05860; EC 3.1.4.11]
  PLCZ1 (102737552): 1-phosphatidylinositol 4,5-bisphosphate phosphodiesterase zeta-1 [K05861; EC 3.1.4.11]
  ITPR1 (102739407): inositol 1,4,5-trisphosphate receptor type 1 [K04958]
  ITPR2 (102735685): inositol 1,4,5-trisphosphate receptor type 2 [K04959]
  ITPR3 (102745629): inositol 1,4,5-trisphosphate receptor type 3 [K04960]
  CD38 (102748690): ADP-ribosyl cyclase/cyclic ADP-ribose hydrolase 1 [K01242; EC 3.2.2.6, 2.4.99.20]
  TPCN1 (102732387): two pore calcium channel protein 1 [K16896]
  TPCN2 (102730791): two pore calcium channel protein 2 [K14077]
  MCOLN1 (102729325): mucolipin-1 isoform X1 [K04992]
  MCOLN2 (102739211): mucolipin-2 [K04993]
  MCOLN3 (102737900): mucolipin-3 isoform X2 [K04994]
  SPHK1 (102750390): sphingosine kinase 1 [K04718; EC 2.7.1.91]
  SPHK2 (102742615): sphingosine kinase 2 isoform X4 [K04718; EC 2.7.1.91]
  MCU (102742377): calcium uniporter protein, mitochondrial [K20858]
  102751218: voltage-dependent anion-selective channel protein 1-like [K05862]
  VDAC1 (102734457): voltage-dependent anion-selective channel protein 1 [K05862]
  VDAC2 (102747348): voltage-dependent anion-selective channel protein 2 [K15040]
  VDAC3 (102725835): voltage-dependent anion-selective channel protein 3 isoform X1 [K15041]
  SLC25A5 (102734685): ADP/ATP translocase 2 [K05863]
  SLC25A6 (102750278): ADP/ATP translocase 3 [K05863]
  SLC25A4 (102737381): ADP/ATP translocase 1 [K05863]
  SLC25A31 (102745503): ADP/ATP translocase 4 [K05863]
  PPIF (102744216): peptidyl-prolyl cis-trans isomerase F, mitochondrial [K09565; EC 5.2.1.8]
  TNNC1 (102725889): troponin C, slow skeletal and cardiac muscles [K05865]
  TNNC2 (102730540): troponin C, skeletal muscle [K12042]
  CALML4 (102730620): LOW QUALITY PROTEIN: calmodulin-like protein 4 [K02183]
  102738071: calmodulin-like [K02183]
  102736921: calmodulin-like [K02183]
  CALM3 (102731712): calmodulin-3 [K02183]
  102738351: calmodulin-like [K02183]
  102736922: calmodulin-like [K02183]
  CALM2 (102738889): calmodulin-2 [K02183]
  CALML6 (102732458): calmodulin-like protein 6 [K02183]
  CALM1 (102735924): calmodulin-1 [K02183]
  CALML5 (102726280): calmodulin-like protein 5 [K02183]
  102750042: calmodulin-like protein 3 [K02183]
  102726108: calmodulin-like [K02183]
  PHKG2 (102739272): phosphorylase b kinase gamma catalytic chain, liver/testis isoform [K00871; EC 2.7.11.19]
  PHKG1 (102733439): phosphorylase b kinase gamma catalytic chain, skeletal muscle/heart isoform isoform X2 [K00871; EC 2.7.11.19]
  PHKA2 (102746800): phosphorylase b kinase regulatory subunit alpha, liver isoform [K07190]
  PHKA1 (102751245): phosphorylase b kinase regulatory subunit alpha, skeletal muscle isoform [K07190]
  PHKB (102746541): phosphorylase b kinase regulatory subunit beta [K07190]
  MYLK (102744951): myosin light chain kinase, smooth muscle [K00907; EC 2.7.11.18]
  MYLK4 (102750760): myosin light chain kinase family member 4 [K00907; EC 2.7.11.18]
  MYLK3 (102745310): myosin light chain kinase 3-like [K00907; EC 2.7.11.18]
  MYLK2 (102737434): myosin light chain kinase 2, skeletal/cardiac muscle [K00907; EC 2.7.11.18]
  CAMK1 (102736475): calcium/calmodulin-dependent protein kinase type 1 isoform X2 [K08794; EC 2.7.11.17]
  CAMK2A (102734245): calcium/calmodulin-dependent protein kinase type II subunit alpha isoform X1 [K04515; EC 2.7.11.17]
  CAMK2G (102726493): calcium/calmodulin-dependent protein kinase type II subunit gamma [K04515; EC 2.7.11.17]
  CAMK2D (102743812): calcium/calmodulin-dependent protein kinase type II subunit delta [K04515; EC 2.7.11.17]
  CAMK2B (102732377): calcium/calmodulin-dependent protein kinase type II subunit beta [K04515; EC 2.7.11.17]
  CAMK4 (102749725): calcium/calmodulin-dependent protein kinase type IV [K05869; EC 2.7.11.17]
  PPP3CC (102739246): serine/threonine-protein phosphatase 2B catalytic subunit gamma isoform [K04348; EC 3.1.3.16]
  PPP3CB (102743467): serine/threonine-protein phosphatase 2B catalytic subunit beta isoform [K04348; EC 3.1.3.16]
  PPP3CA (102747867): serine/threonine-protein phosphatase 2B catalytic subunit alpha isoform isoform X1 [K04348; EC 3.1.3.16]
  PPP3R2 (102732630): calcineurin subunit B type 2 [K06268]
  PPP3R1 (102749914): calcineurin subunit B type 1 [K06268]
  TFEB (102740449): transcription factor EB [K15590]
  NFATC3 (102730825): nuclear factor of activated T-cells, cytoplasmic 3 isoform X1 [K17333]
  NFATC4 (102748078): nuclear factor of activated T-cells, cytoplasmic 4 isoform X1 [K17334]
  NOS1 (102726309): nitric oxide synthase, brain [K13240; EC 1.14.13.39]
  NOS3 (102740880): nitric oxide synthase, endothelial [K13242; EC 1.14.13.39]
  102741156: nitric oxide synthase, endothelial-like [K13242; EC 1.14.13.39]
  PDE1A (102745391): calcium/calmodulin-dependent 3',5'-cyclic nucleotide phosphodiesterase 1A isoform X1 [K13755; EC 3.1.4.17]
  PDE1C (102747638): calcium/calmodulin-dependent 3',5'-cyclic nucleotide phosphodiesterase 1C-like [K13755; EC 3.1.4.17]
  PDE1B (102746138): calcium/calmodulin-dependent 3',5'-cyclic nucleotide phosphodiesterase 1B isoform X1 [K13755; EC 3.1.4.17]
  PTK2B (102736119): protein-tyrosine kinase 2-beta [K05871; EC 2.7.10.2]
  ITPKC (102744118): inositol-trisphosphate 3-kinase C [K00911; EC 2.7.1.127]
  ITPKB (102745805): inositol-trisphosphate 3-kinase B [K00911; EC 2.7.1.127]
  ITPKA (102749862): inositol-trisphosphate 3-kinase A [K00911; EC 2.7.1.127]
  PRKCB (102732903): protein kinase C beta type [K19662; EC 2.7.11.13]
  PRKCG (102741890): protein kinase C gamma type [K19663; EC 2.7.11.13]

Compounds on the reference map, across all species
ATP; NADH; Calcium cation; Diacylglycerol; 3',5'-Cyclic AMP; D-myo-Inositol 1,4,5-trisphosphate; Sodium cation; Sphingosine 1-phosphate; 1-Phosphatidyl-1D-myo-inositol 3,5-bisphosphate; Cyclic ADP-ribose; Nicotinic acid adenine dinucleotide phosphate

Related pathways
  MAPK signaling pathway; Phosphatidylinositol signaling system; Apoptosis; Long-term potentiation; Long-term depression
